Gluconeogenesis in Streptomyces typhae

Class: Carbohydrate biosynthesis. Proteins placed by automatic annotation (unreviewed entries).

Member: phosphoenolpyruvate carboxykinase (GTP) (EC 4.1.1.32). Genes: pckG (GPA10_01385, A0A6L6WU37)
  oxaloacetate + GTP = phosphoenolpyruvate + GDP + CO2 [RHEA:10388]
Member: fructose-bisphosphatase (EC 3.1.3.11). Genes: glpX (GPA10_01065, A0A6L6WTX8)
  beta-D-fructose 1,6-bisphosphate + H2O = beta-D-fructose 6-phosphate + phosphate [RHEA:11064]
Member: glucose-6-phosphate isomerase (EC 5.3.1.9). Genes: pgi (GPA10_19705, A0A6L6WZJ3)
  alpha-D-glucose 6-phosphate = beta-D-fructose 6-phosphate [RHEA:11816]
Member: triose-phosphate isomerase (EC 5.3.1.1). Genes: tpiA (GPA10_19725, A0A6L6WZG7)
  D-glyceraldehyde 3-phosphate = dihydroxyacetone phosphate [RHEA:18585]
